Sulfur relay system - Williamsoniiplasma luminosum
KEGG pathway elj04122
Organism: Williamsoniiplasma luminosum (Prokaryotes > Bacteria > Mycoplasmatota > Williamsoniiplasma)
Derived from the reference map by orthology, which does not show that the pathway is active here.
Class: Genetic Information Processing > Folding, sorting and degradation

## Genes
  mnmA (ELUMI_v1c06770): tRNA 2-thiouridine(34) synthase MnmA [K00566; EC 2.8.1.13]
  thiI (ELUMI_v1c03330): thiamine biosynthesis protein ThiI [K03151; EC 2.8.1.4]
